MapMan bin: Protein modification > ADP-ribosylation
Species: Phyllostachys edulis
Database: MapMan bin assignment (PLAZA 5.0)
Identifier: 18.5
Parent bin: Protein modification
Child terms with annotated genes: Protein modification > ADP-ribosylation > protein ADP-ribosyltransferase (PARP) (4); Protein modification > ADP-ribosylation > poly(ADP-ribose) glycohydrolase (PARG) (2)

Protein modification > ADP-ribosylation > protein ADP-ribosyltransferase (PARP) (4):
PH02Gene05720, PH02Gene16400, PH02Gene21744, PH02Gene24698

Protein modification > ADP-ribosylation > poly(ADP-ribose) glycohydrolase (PARG) (2):
PH02Gene08854, PH02Gene08354
